Organism: candidate division MSBL1 archaeon SCGC-AAA261F19. Proteins placed by automatic annotation (unreviewed entries).

Sub-pathway: CoA from (R)-pantothenate
Step 3 of 5: phosphopantothenoylcysteine decarboxylase (EC 4.1.1.36); phosphopantothenate--cysteine ligase (CTP) (EC 6.3.2.5). Genes: coaBC (AKJ45_00880, A0A133VB29)
  N-[(R)-4-phosphopantothenoyl]-L-cysteine + H(+) = (R)-4'-phosphopantetheine + CO2 [RHEA:16793]
  (R)-4'-phosphopantothenate + L-cysteine + CTP = N-[(R)-4-phosphopantothenoyl]-L-cysteine + CMP + diphosphate + H(+) [RHEA:19397]

Not placed at a step:
Member: pantoate kinase (EC 2.7.1.169). Genes: AKJ45_00885 (A0A133VB30)
  (R)-pantoate + ATP = (R)-4-phosphopantoate + ADP + H(+) [RHEA:28246]
Member: GTP-dependent dephospho-CoA kinase (EC 2.7.1.237). Genes: AKJ45_02920 (A0A133V995)
  3'-dephospho-CoA + GTP = GDP + CoA + H(+) [RHEA:61156]

Pathway: coenzyme A biosynthesis (cofactor biosynthesis) in candidate division MSBL1 archaeon SCGC-AAA261F19.
